Biotin biosynthesis in Methyloversatilis RAC08

Genome GCF_001713355.1 (Betaproteobacteria); 7 of 8 orthologous groups present.

- UbiE, Ubiquinone/menaquinone biosynthesis C-methylase UbiE/MenG (COG2226): BSY238_RS00440 (WP_069037407.1, 239 aa), BSY238_RS02240 (WP_069037718.1, 207 aa), BSY238_RS02735 (WP_223300242.1, 332 aa), BSY238_RS07245 (WP_223300308.1, 285 aa), BSY238_RS07530 (WP_069038584.1, 208 aa), BSY238_RS07890 (WP_190295069.1, 240 aa), BSY238_RS08595 (WP_069038765.1, 245 aa), BSY238_RS08755 (WP_223300345.1, 193 aa), BSY238_RS09885 (WP_069038989.1, 260 aa), BSY238_RS11610 (WP_069039286.1, 260 aa), BSY238_RS13175 (WP_069039548.1, 196 aa), BSY238_RS14250 (WP_069039722.1, 252 aa), BSY238_RS14535 (WP_069039769.1, 248 aa), BSY238_RS15170 (WP_069039884.1, 217 aa)
- CypX, Cytochrome P450 (COG2124; EC 1.14.14.46): BSY238_RS12065 (WP_223300114.1, 470 aa)
  a C2-C8-saturated long-chain fatty acyl-[ACP] + 2 reduced [flavodoxin] + 3 O2 = 6-carboxyhexanoyl-[ACP] + a fatty aldehyde + 2 oxidized [flavodoxin] + 3 H2O + 3 H(+)
- BioF, 7-keto-8-aminopelargonate synthetase (COG0156; EC 2.3.1.47): BSY238_RS11600 (WP_069039284.1, 384 aa)
  6-carboxyhexanoyl-[ACP] + L-alanine + H(+) = (8S)-8-amino-7-oxononanoate + holo-[ACP] + CO2
- BioA, Adenosylmethionine-8-amino-7-oxononanoate aminotransferase (COG0161; EC 2.6.1.62): BSY238_RS11595 (WP_069039283.1, 414 aa)
  (8S)-8-amino-7-oxononanoate + S-adenosyl-L-methionine = S-adenosyl-4-methylsulfanyl-2-oxobutanoate + (7R,8S)-7,8-diammoniononanoate
- BioD, Dethiobiotin synthetase (COG0132; EC 6.3.3.3): BSY238_RS11615 (WP_069039287.1, 232 aa)
  (7R,8S)-7,8-diammoniononanoate + CO2 + ATP = (4R,5S)-dethiobiotin + ADP + phosphate + 3 H(+)
- BioB, Biotin synthase (COG0502; EC 2.8.1.6): BSY238_RS07250 (WP_069038536.1, 326 aa)
  (4R,5S)-dethiobiotin + (sulfur carrier)-SH + 2 reduced [2Fe-2S]-[ferredoxin] + 2 S-adenosyl-L-methionine = (sulfur carrier)-H + biotin + 2 5'-deoxyadenosine + 2 L-methionine + 2 oxidized [2Fe-2S]-[ferredoxin]
- BirA2, Biotin-protein ligase (COG0340; EC 6.3.4.15): BSY238_RS04930 (WP_069038157.1, 267 aa)
  biotin + L-lysyl-[protein] + ATP = N(6)-biotinyl-L-lysyl-[protein] + AMP + diphosphate + H(+)
Not found in this genome: BioW (COG1424)
